Organism: Muribaculum intestinale. Proteins placed by automatic annotation (unreviewed entries).

Sub-pathway: FAD from FMN
Step 1 of 1: FAD synthase (EC 2.7.7.2); riboflavin kinase (EC 2.7.1.26). Genes: A4V02_12170 (A0A1B1SC82)
  FMN + ATP + H(+) = FAD + diphosphate [RHEA:17237]
  riboflavin + ATP = FMN + ADP + H(+) [RHEA:14357]

Pathway: FAD biosynthesis (cofactor biosynthesis) in Muribaculum intestinale.
